PpGpp biosynthesis in Ornithinimicrobium avium

Class: Purine metabolism. Proteins placed by automatic annotation (unreviewed entries).

Sub-pathway: ppGpp from GTP
Step 1 of 2: GTP diphosphokinase (EC 2.7.6.5). Genes: DV701_03305 (A0A345NJT6)
  GTP + ATP = guanosine 3'-diphosphate 5'-triphosphate + AMP [RHEA:22088]
